L-methionine biosynthesis via de novo pathway in Mycobacterium kumamotonense

Class: Amino-acid biosynthesis. Proteins placed by automatic annotation (unreviewed entries).

Sub-pathway: L-homocysteine from O-succinyl-L-homoserine
Step 1 of 1. Genes: metZ (ACT18_13685, A0A1B8SES1)
  O-succinyl-L-homoserine + hydrogen sulfide = L-homocysteine + succinate [RHEA:27826]

Sub-pathway: L-homoserine from L-aspartate
Step 1 of 3: aspartate kinase (EC 2.7.2.4). Genes: ACT18_22040 (A0A1B8SAD6)
  L-aspartate + ATP = 4-phospho-L-aspartate + ADP [RHEA:23776]
Step 2 of 3: aspartate-semialdehyde dehydrogenase (EC 1.2.1.11). Genes: asd (ACT18_22035, A0A1B8SA60)
  L-aspartate 4-semialdehyde + phosphate + NADP(+) = 4-phospho-L-aspartate + NADPH + H(+) [RHEA:24284]
Step 3 of 3: homoserine dehydrogenase (EC 1.1.1.3). Genes: ACT18_17655 (A0A1B8SCK9)
  L-homoserine + NAD(+) = L-aspartate 4-semialdehyde + NADH + H(+) [RHEA:15757]
  L-homoserine + NADP(+) = L-aspartate 4-semialdehyde + NADPH + H(+) [RHEA:15761]

Sub-pathway: L-methionine from L-homocysteine (MetE route)
Step 1 of 1: 5-methyltetrahydropteroyltriglutamate--homocysteine S-methyltransferase (EC 2.1.1.14). Genes: metE (ACT18_08245, A0A1B8SHR4)
  5-methyltetrahydropteroyltri-L-glutamate + L-homocysteine = tetrahydropteroyltri-L-glutamate + L-methionine [RHEA:21196]

Sub-pathway: L-methionine from L-homocysteine (MetH route)
Step 1 of 1: methionine synthase (EC 2.1.1.13). Genes: ACT18_20160 (A0A1B8SB38)
  (6S)-5-methyl-5,6,7,8-tetrahydrofolate + L-homocysteine = (6S)-5,6,7,8-tetrahydrofolate + L-methionine [RHEA:11172]

Sub-pathway: O-acetyl-L-homoserine from L-homoserine
Step 1 of 1: homoserine O-acetyltransferase (EC 2.3.1.31). Genes: metXA (ACT18_21190, A0A1B8SAM2)
  L-homoserine + acetyl-CoA = O-acetyl-L-homoserine + CoA [RHEA:13701]
